Gut microbiome atlas model msp_1929: Methane metabolism
Organism: unclassified ML615J-28 Tenericutes (metagenomic species pangenome msp_1929)
3 reactions.
The model file names no subsystems; reactions are grouped by the subsystem or pathway that their identifiers have in BiGG, VMH, KEGG or MetaCyc, so a group may be only a fragment of its pathway.

reaction | equation | compartment | EC | gene rule | PMID
Formate:NADP+ oxidoreductase | NADP + Formate -> NADPH + CO2 | cytosol | 1.2.1.43 | - | -
ATP:D-fructose-6-phosphate 1-phosphotransferase | ATP + D-fructose-6-phosphate -> ADP + D-fructose-1,6-bisphosphate | cytosol | 2.7.1.11 | - | -
D-Fructose-1,6-bisphosphate D-glyceraldehyde-3-phosphate-lyase | D-fructose-1,6-bisphosphate <-> Glycerone-phosphate + Glyceraldehyde3-phosphate | cytosol | 4.1.2.13 | - | -